Organism: Homo sapiens
Evidence: text mining, prediction, high-throughput screens or automatic expansion of pathway diagrams; not curated as such by hand

Text-mined or predicted regulation:
Transcription factors without a cited paper, each regulates transcription of [this gene product]: CEBPA, ETS1, FOS, FOXP1, HNF4A, STAT1 [PAZAR, DoRothEA confidence D]; CTCF [ENCODE-proximal, PAZAR, DoRothEA confidence D]; E2F4 [ARACNe-GTEx, PAZAR, DoRothEA confidence D]; JUN, JUND, RAD21, SPI1 [ENCODE-proximal]

Intercellular roles and location: intracellular, transmembrane

Target: RAB5IF
Identifier: Q9BUV8
Protein name: GEL complex subunit OPTI